Cytoskeleton organisation > microfilament network > actin polymerisation > Arp2/3 actin polymerization initiation complex > component ArpC2
Oryza sativa ssp. japonica, MapMan bin assignment (PLAZA 5.0)

Identifier: 20.2.2.1.4
Parent bin: Cytoskeleton organisation > microfilament network > actin polymerisation > Arp2/3 actin polymerization initiation complex

Genes assigned to this bin (1):
- LOC4336383 (actin-related protein 2/3 complex subunit 2B)
